Organism: Meridianimarinicoccus aquatilis. Proteins placed by automatic annotation (unreviewed entries).

Member: 3-deoxy-8-phosphooctulonate synthase (EC 2.5.1.55). Genes: kdsA (E2L05_01460, A0A4R6B5Q3)
  D-arabinose 5-phosphate + phosphoenolpyruvate + H2O = 3-deoxy-alpha-D-manno-2-octulosonate-8-phosphate + phosphate [RHEA:14053]

Pathway: lipopolysaccharide biosynthesis (bacterial outer membrane biogenesis) in Meridianimarinicoccus aquatilis.
